Pathway: Lysine degradation - Coniophora puteana
KEGG pathway cput00310
Organism: Coniophora puteana (Eukaryotes > Fungi > Basidiomycetes > Agaricomycetes)
Projected from a reference pathway through KEGG orthologs, so not all of it need apply to this organism.
Class: Metabolism > Amino acid metabolism

## Lysine degradation, lysine => saccharopine => acetoacetyl-CoA (module M00032, partly present)
Step 1: L-Lysine => N6-(L-1,3-Dicarboxypropyl)-L-lysine. N6-(L-1,3-Dicarboxypropyl)-L-lysine + NADP+ + H2O <=> L-Lysine + 2-Oxoglutarate + NADPH + H+ (R00716, EC 1.5.1.8). Catalysed by alpha-aminoadipic semialdehyde synthase: CONPUDRAFT_128756, CONPUDRAFT_147051.
Step 2: N6-(L-1,3-Dicarboxypropyl)-L-lysine <=> L-2-Aminoadipate 6-semialdehyde. N6-(L-1,3-Dicarboxypropyl)-L-lysine + NAD+ + H2O <=> L-Glutamate + L-2-Aminoadipate 6-semialdehyde + NADH + H+ (R02313, EC 1.5.1.9). Catalysed by alpha-aminoadipic semialdehyde synthase: CONPUDRAFT_128756, CONPUDRAFT_147051.
Step 3: L-2-Aminoadipate 6-semialdehyde => L-2-Aminoadipate. L-2-Aminoadipate 6-semialdehyde + NAD+ + H2O <=> L-2-Aminoadipate + NADH + H+ (R03102, EC 1.2.1.31). Catalysed by aldehyde dehydrogenase family 7 member A1: CONPUDRAFT_106150. Alternatively: L-2-Aminoadipate 6-semialdehyde + NADP+ + H2O <=> L-2-Aminoadipate + NADPH + H+ (R03103, EC 1.2.1.31). Catalysed by aldehyde dehydrogenase family 7 member A1: CONPUDRAFT_106150.
Step 4: L-2-Aminoadipate <=> 2-Oxoadipate. Reaction R01939. No gene is listed for this step.
Step 5: 2-Oxoadipate + Enzyme N6-(lipoyl)lysine => [Dihydrolipoyllysine-residue succinyltransferase] S-glutaryldihydrolipoyllysine. 2-Oxoadipate + Enzyme N6-(lipoyl)lysine <=> [Dihydrolipoyllysine-residue succinyltransferase] S-glutaryldihydrolipoyllysine + CO2 (R01940, EC 1.2.4.-). Catalysed by 2-oxoadipate dehydrogenase E1 component: CONPUDRAFT_107933. Alternatively: 2-Oxoadipate + Thiamin diphosphate <=> 4-Carboxy-1-hydroxybutyryl-ThPP + CO2 (R13166, EC 1.2.4.-). Catalysed by 2-oxoadipate dehydrogenase E1 component: CONPUDRAFT_107933. Then: 4-Carboxy-1-hydroxybutyryl-ThPP + Enzyme N6-(lipoyl)lysine <=> [Dihydrolipoyllysine-residue succinyltransferase] S-glutaryldihydrolipoyllysine + Thiamin diphosphate (R13167, EC 1.2.4.-). Catalysed by 2-oxoadipate dehydrogenase E1 component: CONPUDRAFT_107933.
Step 6: [Dihydrolipoyllysine-residue succinyltransferase] S-glutaryldihydrolipoyllysine => Glutaryl-CoA. Glutaryl-CoA + Enzyme N6-(dihydrolipoyl)lysine <=> CoA + [Dihydrolipoyllysine-residue succinyltransferase] S-glutaryldihydrolipoyllysine (R02571, EC 2.3.1.61). Catalysed by 2-oxoglutarate dehydrogenase E2 component (dihydrolipoamide succinyltransferase): CONPUDRAFT_83861.
  Alternative to steps 5-6: 2-Oxoadipate => Glutaryl-CoA. 2-Oxoadipate + CoA + NAD+ <=> Glutaryl-CoA + CO2 + NADH + H+ (R01933, EC 1.2.1.-). Catalysed by dihydrolipoyl dehydrogenase: CONPUDRAFT_93349; 2-oxoglutarate dehydrogenase E2 component (dihydrolipoamide succinyltransferase): CONPUDRAFT_83861; 2-oxoadipate dehydrogenase E1 component: CONPUDRAFT_107933.
Step 7: New starting compound: Enzyme N6-(dihydrolipoyl)lysine => Enzyme N6-(lipoyl)lysine. Enzyme N6-(dihydrolipoyl)lysine + NAD+ <=> Enzyme N6-(lipoyl)lysine + NADH + H+ (R07618, EC 1.8.1.4). Catalysed by dihydrolipoyl dehydrogenase: CONPUDRAFT_93349.
Step 8: From the product of step 6: Glutaryl-CoA => Crotonoyl-CoA. Glutaryl-CoA + Electron-transferring flavoprotein <=> Crotonoyl-CoA + Reduced electron-transferring flavoprotein + CO2 (R02488, EC 1.3.8.6). Catalysed by glutaryl-CoA dehydrogenase: CONPUDRAFT_56764.
Step 9: Crotonoyl-CoA => (S)-3-Hydroxybutanoyl-CoA. (S)-3-Hydroxybutanoyl-CoA <=> Crotonoyl-CoA + H2O (R03026, EC 4.2.1.17). Catalysed by enoyl-CoA hydratase: CONPUDRAFT_135940.
Step 10: (S)-3-Hydroxybutanoyl-CoA <=> Acetoacetyl-CoA. Reaction R01975. No gene is listed for this step.

## Further reactions
  5-Oxopentanoate <=> Glutarate. 5-Oxopentanoate + NAD+ + H2O <=> Glutarate + NADH + H+ (R02401, EC 1.2.1.20). Catalysed by succinate-semialdehyde dehydrogenase / glutarate-semialdehyde dehydrogenase: CONPUDRAFT_168828.
  Acetoacetyl-CoA => Acetyl-CoA. 2 Acetyl-CoA <=> CoA + Acetoacetyl-CoA (R00238, EC 2.3.1.9). Catalysed by acetyl-CoA C-acetyltransferase: CONPUDRAFT_89801.
  L-Lysine => N6-(L-1,3-Dicarboxypropyl)-L-lysine. N6-(L-1,3-Dicarboxypropyl)-L-lysine + NAD+ + H2O <=> L-Lysine + 2-Oxoglutarate + NADH + H+ (R00715, EC 1.5.1.7). Catalysed by saccharopine dehydrogenase (NAD+, L-lysine forming): CONPUDRAFT_86509.
  N6-(L-1,3-Dicarboxypropyl)-L-lysine <=> L-2-Aminoadipate 6-semialdehyde. N6-(L-1,3-Dicarboxypropyl)-L-lysine + NADP+ + H2O <=> L-Glutamate + L-2-Aminoadipate 6-semialdehyde + NADPH + H+ (R02315, EC 1.5.1.10). Catalysed by saccharopine dehydrogenase (NADP+, L-glutamate forming): CONPUDRAFT_168017; spermidine synthase / saccharopine dehydrogenase (NADP+, L-glutamate-forming): CONPUDRAFT_84267.
  L-Pipecolate => (S)-2,3,4,5-Tetrahydropyridine-2-carboxylate. L-Pipecolate + Oxygen <=> (S)-2,3,4,5-Tetrahydropyridine-2-carboxylate + Hydrogen peroxide (R02204, EC 1.5.3.7). Catalysed by sarcosine oxidase / L-pipecolate oxidase: CONPUDRAFT_105792, CONPUDRAFT_67585.
  Protein lysine => Protein N6-methyl-L-lysine. Protein lysine + S-Adenosyl-L-methionine <=> Protein N6-methyl-L-lysine + S-Adenosyl-L-homocysteine (R03875, EC 2.1.1.355, 2.1.1.359, 2.1.1.360). Catalysed by [histone H3]-lysine9 N-trimethyltransferase SUV39H: CONPUDRAFT_117641, CONPUDRAFT_56532; [histone H3]-lysine79 N-trimethyltransferase: CONPUDRAFT_46848; [histone H3]-lysine36 N-trimethyltransferase: CONPUDRAFT_146442.
  Protein N6-methyl-L-lysine => Protein N6,N6-dimethyl-L-lysine. S-Adenosyl-L-methionine + Protein N6-methyl-L-lysine <=> S-Adenosyl-L-homocysteine + Protein N6,N6-dimethyl-L-lysine (R04866, EC 2.1.1.355, 2.1.1.359, 2.1.1.360). Catalysed by [histone H3]-lysine9 N-trimethyltransferase SUV39H: CONPUDRAFT_117641, CONPUDRAFT_56532; [histone H3]-lysine79 N-trimethyltransferase: CONPUDRAFT_46848; [histone H3]-lysine36 N-trimethyltransferase: CONPUDRAFT_146442.
  Protein N6,N6-dimethyl-L-lysine => Protein N6,N6,N6-trimethyl-L-lysine. S-Adenosyl-L-methionine + Protein N6,N6-dimethyl-L-lysine <=> S-Adenosyl-L-homocysteine + Protein N6,N6,N6-trimethyl-L-lysine (R04867, EC 2.1.1.355, 2.1.1.359, 2.1.1.360). Catalysed by [histone H3]-lysine9 N-trimethyltransferase SUV39H: CONPUDRAFT_117641, CONPUDRAFT_56532; [histone H3]-lysine79 N-trimethyltransferase: CONPUDRAFT_46848; [histone H3]-lysine36 N-trimethyltransferase: CONPUDRAFT_146442.
  N6,N6,N6-Trimethyl-L-lysine => (3S)-3-Hydroxy-N6,N6,N6-trimethyl-L-lysine. N6,N6,N6-Trimethyl-L-lysine + 2-Oxoglutarate + Oxygen <=> (3S)-3-Hydroxy-N6,N6,N6-trimethyl-L-lysine + Succinate + CO2 (R03451, EC 1.14.11.8). Catalysed by trimethyllysine dioxygenase: CONPUDRAFT_151231.
  4-Trimethylammoniobutanal => 4-Trimethylammoniobutanoate. 4-Trimethylammoniobutanal + NAD+ + H2O <=> 4-Trimethylammoniobutanoate + NADH + H+ (R03283, EC 1.2.1.3). Catalysed by aldehyde dehydrogenase (NAD+): CONPUDRAFT_112026, CONPUDRAFT_67148, CONPUDRAFT_84755, CONPUDRAFT_130377, CONPUDRAFT_85744, CONPUDRAFT_81879, CONPUDRAFT_83133, CONPUDRAFT_83137, CONPUDRAFT_85182, CONPUDRAFT_61169; aldehyde dehydrogenase family 7 member A1: CONPUDRAFT_106150.
